Organism: Elaeis guineensis
Source: MapMan bin assignment (PLAZA 5.0)

Factor (1):
p5.00_sc00026_p0092

Factor (1):
p5.00_sc00086_p0044

MapMan bin: Photosynthesis > photophosphorylation > cytochrome b6/f complex > assembly > CCS cytochrome f/c6 maturation system (system II)
Identifier: 1.1.2.9.2
Parent bin: Photosynthesis > photophosphorylation > cytochrome b6/f complex > assembly
Child terms with annotated genes: Photosynthesis > photophosphorylation > cytochrome b6/f complex > assembly > CCS cytochrome f/c6 maturation system (system II) > assembly factor (Ccs1/CcsB) (1); Photosynthesis > photophosphorylation > cytochrome b6/f complex > assembly > CCS cytochrome f/c6 maturation system (system II) > assembly factor (Ccs5/CcdA) (1)
